Propanoate metabolism - Thermus scotoductus
KEGG pathway tsc00640
Organism: Thermus scotoductus (Prokaryotes > Bacteria > Deinococcota > Thermus)
Projected from a reference pathway through KEGG orthologs, so not all of it need apply to this organism.
Class: Metabolism > Carbohydrate metabolism

[Propanoyl-CoA metabolism, propanoyl-CoA => succinyl-CoA (module M00741, partly present)]
(1) Propanoyl-CoA => (S)-Methylmalonyl-CoA. Reaction R01859. No gene is listed for this step.
(2) (S)-Methylmalonyl-CoA <=> (R)-Methylmalonyl-CoA. (R)-Methylmalonyl-CoA <=> (S)-Methylmalonyl-CoA (R02765, EC 5.1.99.1). Catalysed by methylmalonyl-CoA/ethylmalonyl-CoA epimerase: mce (TSC_c22840).
(3) (R)-Methylmalonyl-CoA <=> Succinyl-CoA (R00833, EC 5.4.99.2). Catalysed by methylmalonyl-CoA mutase, N-terminal domain: bhbA (TSC_c07470), TSC_c09260; methylmalonyl-CoA mutase, C-terminal domain: TSC_c09250.

[Further reactions]
- Oxaloacetate + Propanoyl-CoA <=> 2-Methylcitrate. 2-Methylcitrate + CoA <=> Propanoyl-CoA + Oxaloacetate + H2O (R00931, EC 2.3.3.5). Catalysed by 2-methylcitrate synthase: gltA (TSC_c06340).
- (Z)-But-2-ene-1,2,3-tricarboxylate <=> (2S,3R)-3-Hydroxybutane-1,2,3-tricarboxylate. (2S,3R)-3-Hydroxybutane-1,2,3-tricarboxylate <=> (Z)-But-2-ene-1,2,3-tricarboxylate + H2O (R04425, EC 4.2.1.99). Catalysed by aconitate hydratase A / 2-methylisocitrate dehydratase: acnA (TSC_c08810).
- (2S,3R)-3-Hydroxybutane-1,2,3-tricarboxylate <=> Succinate. (2S,3R)-3-Hydroxybutane-1,2,3-tricarboxylate <=> Pyruvate + Succinate (R00409, EC 4.1.3.30). Catalysed by isocitrate/methylisocitrate lyase: aceA (TSC_c03940).
- Propanoyl-CoA <=> Propionyladenylate. Propionyladenylate + CoA <=> AMP + Propanoyl-CoA (R00926, EC 6.2.1.1). Catalysed by acetyl-CoA synthetase: acs1 (TSC_c07430), TSC_c07440, acs2 (TSC_c07450), acs3 (TSC_c08660).
- Propionyladenylate <=> Propanoate. ATP + Propanoate <=> Diphosphate + Propionyladenylate (R01354, EC 6.2.1.1). Catalysed by acetyl-CoA synthetase: acs1, TSC_c07440, acs2, acs3.
- Thiamin diphosphate + 2-Oxobutanoate => 2-(alpha-Hydroxypropyl)thiamine diphosphate. 2-Oxobutanoate + Thiamin diphosphate <=> 2-(alpha-Hydroxypropyl)thiamine diphosphate + CO2 (R10996, EC 1.2.4.4). Catalysed by 2-oxoisovalerate dehydrogenase E1 component subunit alpha: acoA (TSC_c02400); 2-oxoisovalerate dehydrogenase E1 component subunit beta: acoB (TSC_c02390).
- 2-(alpha-Hydroxypropyl)thiamine diphosphate + Enzyme N6-(lipoyl)lysine <=> Enzyme N6-(S-propyldihydrolipoyl)lysine + Thiamin diphosphate (R10997, EC 1.2.4.4). Catalysed by 2-oxoisovalerate dehydrogenase E1 component subunit alpha: acoA; 2-oxoisovalerate dehydrogenase E1 component subunit beta: acoB.
- Enzyme N6-(S-propyldihydrolipoyl)lysine => Enzyme N6-(dihydrolipoyl)lysine + Propanoyl-CoA. Propanoyl-CoA + Enzyme N6-(dihydrolipoyl)lysine <=> CoA + Enzyme N6-(S-propyldihydrolipoyl)lysine (R10998, EC 2.3.1.168). Catalysed by 2-oxoisovalerate dehydrogenase E2 component (dihydrolipoyl transacylase): TSC_c02360.
- Enzyme N6-(dihydrolipoyl)lysine => Enzyme N6-(lipoyl)lysine. Enzyme N6-(dihydrolipoyl)lysine + NAD+ <=> Enzyme N6-(lipoyl)lysine + NADH + H+ (R07618, EC 1.8.1.4). Catalysed by dihydrolipoyl dehydrogenase: lpdA1 (TSC_c02350), lpdA2 (TSC_c02700).
- beta-Alanine <=> 3-Oxopropanoate. beta-Alanine + 2-Oxoglutarate <=> 3-Oxopropanoate + L-Glutamate (R00908, EC 2.6.1.19). Catalysed by 4-aminobutyrate aminotransferase: gabT1 (TSC_c10230); 4-aminobutyrate aminotransferase / (S)-3-amino-2-methylpropionate transaminase / 5-aminovalerate transaminase: gabT2 (TSC_c12790), gabT3 (TSC_c12900).
- Acetyl-CoA => Malonyl-CoA. ATP + Acetyl-CoA + HCO3- <=> ADP + Orthophosphate + Malonyl-CoA (R00742, EC 6.4.1.2). Catalysed by acetyl-CoA carboxylase, biotin carboxylase subunit: accC (TSC_c09790); acetyl-CoA carboxylase carboxyl transferase subunit alpha: accA (TSC_c03230); acetyl-CoA carboxylase carboxyl transferase subunit beta: accD (TSC_c03220); acetyl-CoA carboxylase biotin carboxyl carrier protein: accB (TSC_c09780).
- Succinate <=> Succinyl-CoA. ATP + Succinate + CoA <=> ADP + Orthophosphate + Succinyl-CoA (R00405, EC 6.2.1.5). Catalysed by succinyl-CoA synthetase alpha subunit: sucD (TSC_c08050); succinyl-CoA synthetase beta subunit: TSC_c08060.
- Glycerone phosphate => Methylglyoxal. Glycerone phosphate <=> Methylglyoxal + Orthophosphate (R01016, EC 4.2.3.3). Catalysed by methylglyoxal synthase: mgsA (TSC_c02130).

[Compounds on the reference map, across all species]
Acetyl-CoA; Oxaloacetate; Succinate; Thiamin diphosphate; Malonyl-CoA; Succinyl-CoA; beta-Alanine; Propanoyl-CoA; 2-Oxobutanoate; Glycerone phosphate; Propanoate; (S)-Lactate; 3-Oxopropanoate; (S)-Lactaldehyde; Propanal; Acrylic acid; Methylglyoxal; Propane-1,2-diol; (S)-Methylmalonyl-CoA; Propynoate; Lactoyl-CoA; Propenoyl-CoA; 3-Hydroxypropanoate; (R)-Methylmalonyl-CoA; Methylmalonate; 2-Methylcitrate; beta-Alanyl-CoA; Propanoyl phosphate; (Z)-But-2-ene-1,2,3-tricarboxylate; (2S,3R)-3-Hydroxybutane-1,2,3-tricarboxylate; Hydroxyacetone; 3-Hydroxypropionyl-CoA; Propane-1-ol; Propionyladenylate; 2-Hydroxybutanoic acid; 3-Oxopropionyl-CoA; (S)-Methylmalonate semialdehyde; Enzyme N6-(lipoyl)lysine; Enzyme N6-(dihydrolipoyl)lysine; 2-(alpha-Hydroxypropyl)thiamine diphosphate; Enzyme N6-(S-propyldihydrolipoyl)lysine; 2-Methyl-trans-aconitate

[Related pathways]
- Glycolysis / Gluconeogenesis; Citrate cycle (TCA cycle); Glycine, serine and threonine metabolism; Cysteine and methionine metabolism; Valine, leucine and isoleucine degradation; beta-Alanine metabolism; Pyruvate metabolism; C5-Branched dibasic acid metabolism; Pantothenate and CoA biosynthesis
